Adenosylcobalamin biosynthesis in Egicoccus halophilus

Class: Cofactor biosynthesis. Proteins placed by automatic annotation (unreviewed entries).

Sub-pathway: adenosylcobalamin from cob(II)yrinate a,c-diamide
Step 2 of 7: corrinoid adenosyltransferase (EC 2.5.1.17). Genes: yvqK (GCM10011354_27980, A0A8J3A9Y4)
  2 cob(II)yrinate a,c diamide + reduced [electron-transfer flavoprotein] + 2 ATP = 2 adenosylcob(III)yrinate a,c-diamide + 2 triphosphate + oxidized [electron-transfer flavoprotein] + 3 H(+) [RHEA:11528]
  2 cob(II)alamin + reduced [electron-transfer flavoprotein] + 2 ATP = 2 adenosylcob(III)alamin + 2 triphosphate + oxidized [electron-transfer flavoprotein] + 3 H(+) [RHEA:28671]
